D-ribose degradation in Brevibacillus laterosporus

Class: Carbohydrate metabolism. Proteins placed by automatic annotation (unreviewed entries).

Sub-pathway: D-ribose 5-phosphate from beta-D-ribopyranose
Step 1 of 2: D-ribose pyranase (EC 5.4.99.62). Genes: rbsD (EEL30_01870, A0A502H8L5)
  beta-D-ribopyranose = beta-D-ribofuranose [RHEA:25432]
Step 2 of 2: ribokinase (EC 2.7.1.15). Genes: rbsK (EEL30_01875, A0A502HZW5)
  D-ribose + ATP = D-ribose 5-phosphate + ADP + H(+) [RHEA:13697]
